Roseitalea-porphyridii (paromita98/RECONSTRUCTION-OF-GENOME-SCALE-METABOLIC-MODEL): 2-oxoglutarate decarboxylation to succinyl-CoA
Organism: Roseitalea porphyridii
13 reactions and 11 genes.

- Pyruvate + NAD + CoA → CO2 + NADH + Acetyl-CoA in the cytosol. pyruvate:NAD+ 2-oxidoreductase (CoA-acetylating) (EC 1.8.1.4, 1.6.4.3), encoded by NZ_CP036532_1_907990_908997 or NZ_CP036532_1_1813985_1815412 or NZ_CP036532_1_2203680_2202325 or NZ_CP036532_1_66420_67700 or NZ_CP036532_1_68342_69742 or NZ_CP036532_1_858919_857582 or NZ_CP036532_1_909015_910295 or NZ_CP036532_1_910325_911689.
- NAD + Glycine + Tetrahydrofolate → CO2 + NH3 + NADH + 5-10-Methylenetetrahydrofolate in the cytosol. glycine synthase (EC 1.4.4.2), encoded by NZ_CP036532_1_2251241_2254078 or NZ_CP036532_1_1813985_1815412 or NZ_CP036532_1_2203680_2202325 or NZ_CP036532_1_2249727_2250806 or NZ_CP036532_1_68342_69742 or NZ_CP036532_1_858919_857582 or NZ_CP036532_1_910325_911689.
- NAD + Dihydrolipoamide ⇌ H+ + NADH + Lipoamide in the cytosol. Dihydrolipoamide:NAD+ oxidoreductase (EC 1.8.1.4, 1.6.4.3), encoded by NZ_CP036532_1_1813985_1815412 or NZ_CP036532_1_2203680_2202325 or NZ_CP036532_1_68342_69742 or NZ_CP036532_1_858919_857582 or NZ_CP036532_1_910325_911689.
- H+ + 2-Oxoglutarate + Lipoamide → CO2 + S-Succinyldihydrolipoamide in the cytosol. 2-oxoglutarate:[dihydrolipoyllysine-residue succinyltransferase]-lipoyllysine 2-oxidoreductase (decarboxylating, acceptor-succinylating) (EC 1.2.4.2), encoded by NZ_CP036532_1_63415_66360.
- Succinyl-CoA + Dihydrolipoamide ⇌ CoA + S-Succinyldihydrolipoamide in the cytosol. succinyl-CoA:enzyme N6-(dihydrolipoyl)lysine S-succinyltransferase (EC 2.3.1.61), encoded by NZ_CP036532_1_66420_67700.
- 3-Carboxy-1-hydroxypropyl-ThPP + Lipoamide ⇌ TPP + S-Succinyldihydrolipoamide in the cytosol. 3-Carboxy-1-hydroxypropyl-ThPP:lipoamde (EC 1.2.4.2), encoded by NZ_CP036532_1_63415_66360.
- H+ + TPP + 2-Oxoglutarate → CO2 + 3-Carboxy-1-hydroxypropyl-ThPP in the cytosol. 2-Oxoglutarate:Thiamin diphosphate 2-oxidoreductase(decarboxylating (EC 1.2.4.2), encoded by NZ_CP036532_1_63415_66360.
- H+ + Lipoamide + 2-Oxoadipate → CO2 + S-Glutaryldihydrolipoamide in the cytosol. 2-Oxoadipate:lipoamde 2-oxidoreductase(decarboxylating and (EC 1.2.4.2), encoded by NZ_CP036532_1_63415_66360.
- Dihydrolipoamide + Glutaryl-CoA ⇌ H+ + CoA + S-Glutaryldihydrolipoamide in the cytosol. Glutaryl-CoA:dihydrolipoamide S-succinyltransferase (EC 2.3.1.61), encoded by NZ_CP036532_1_66420_67700.
- H+ + NAD + CoA + 2-Oxoadipate → CO2 + NADH + Glutaryl-CoA in the cytosol. 2-oxoadipate dehydrogenase complex (EC 1.2.4.2), encoded by NZ_CP036532_1_63415_66360 or NZ_CP036532_1_1813985_1815412 or NZ_CP036532_1_2203680_2202325 or NZ_CP036532_1_66420_67700 or NZ_CP036532_1_68342_69742 or NZ_CP036532_1_858919_857582 or NZ_CP036532_1_910325_911689.
- NAD + Dihydrolipolprotein ⇌ H+ + NADH + Lipoylprotein in the cytosol. dihydrolipoylprotein:NAD+ oxidoreductase (EC 1.8.1.4, 1.6.4.3), encoded by NZ_CP036532_1_1813985_1815412 or NZ_CP036532_1_2203680_2202325 or NZ_CP036532_1_68342_69742 or NZ_CP036532_1_858919_857582 or NZ_CP036532_1_910325_911689.
- NAD + 2-Oxoglutarate + CoA → CO2 + NADH + Succinyl-CoA in the cytosol. 2-Oxoglutarate dehydrogenase complex (EC 1.2.4.2), encoded by NZ_CP036532_1_63415_66360 or NZ_CP036532_1_1813985_1815412 or NZ_CP036532_1_2203680_2202325 or NZ_CP036532_1_66420_67700 or NZ_CP036532_1_68342_69742 or NZ_CP036532_1_858919_857582 or NZ_CP036532_1_910325_911689.
- NAD + Dihydrolipoamide-E ⇌ H+ + NADH + Enzyme N6-(lipoyl)lysine in the cytosol. enzyme N6-(dihydrolipoyl)lysine:NAD+ oxidoreductase (EC 1.8.1.4, 1.6.4.3), encoded by NZ_CP036532_1_1813985_1815412 or NZ_CP036532_1_2203680_2202325 or NZ_CP036532_1_68342_69742 or NZ_CP036532_1_858919_857582 or NZ_CP036532_1_910325_911689.

Genes: NZ_CP036532_1_907990_908997, NZ_CP036532_1_1813985_1815412, NZ_CP036532_1_2203680_2202325, NZ_CP036532_1_66420_67700, NZ_CP036532_1_68342_69742, NZ_CP036532_1_858919_857582, NZ_CP036532_1_909015_910295, NZ_CP036532_1_910325_911689, NZ_CP036532_1_63415_66360, NZ_CP036532_1_2251241_2254078, NZ_CP036532_1_2249727_2250806